One subsystem of AGORA2 Anaerococcus vaginalis ATCC 51170, a genome-scale metabolic model of Anaerococcus vaginalis ATCC 51170, version 2.01: 7 reactions and 7 genes.

- 2-Hydroxybutyrate + NAD+ <=> 2-Oxobutanoate + H+ + NADH in the cytosol. 2-Hydroxybutyrate:NAD+ Oxidoreductase (EC 1.1.1.27), encoded by g.2788.peg.720 or g.2788.peg.201.
- 2-Oxobutanoate + CoA => Formate + Propanoyl-CoA in the cytosol. 2-Oxobutanoate formate lyase (EC 2.3.1.54), encoded by g.2788.peg.1501.
- phosphate + Propanoyl-CoA => CoA + Propanoyl phosphate in the cytosol. Phosphate acetyltransferase (EC 2.3.1.8), encoded by g.2788.peg.1209.
- ADP + Propanoyl phosphate <=> ATP + Propionate in the cytosol. Propionate kinase (EC 2.7.2.1), encoded by g.2788.peg.708.
- (S)-methylmalonyl-CoA(5-) + Pyruvate <=> Oxaloacetate + Propanoyl-CoA in the cytosol. S 2 Methyl 3 oxopropanoyl CoA pyruvate carboxyltransferase, encoded by g.2788.peg.28.
- Malonyl-CoA + Pyruvate <=> Acetyl-CoA + Oxaloacetate in the cytosol. Malonyl CoA pyruvate carboxytransferase, encoded by g.2788.peg.28.
- Acetoacetate + ATP + CoA => Acetoacetyl-CoA + AMP + Diphosphate in the cytosol. Acetoacetyl Coenzyme A:Acetate Coa-Transferase (EC 6.2.1.16), encoded by unknown gene and g.2788.peg.56.

Subsystem: Propanoate metabolism